Organism: Mus musculus (translated from human by orthology)
Evidence: text mining, prediction, high-throughput screens or automatic expansion of pathway diagrams; not curated as such by hand

Text-mined or predicted regulation:
Nr3c1 (Glucocorticoid receptor) induces transcription of [this gene product] [GEREDB; PMID 17174066]
Transcription factors without a cited paper, each regulates transcription of [this gene product]: Cebpa, Ctcf, Egr1, Fos, Foxa1, Gata2, Gata3, Hnf4a, Mitf, Prdm14, Stat1, Tfap2c [PAZAR, DoRothEA confidence D]; Sox2 [ARACNe-GTEx, PAZAR, DoRothEA confidence D]

Target: Art3
Identifier: Q8R2G4
Protein name: Ecto-ADP-ribosyltransferase 3